Pathway: Asthma - Talpa occidentalis (Iberian mole)
KEGG pathway tod05310
Organism: Talpa occidentalis (Iberian mole) (Eukaryotes > Animals > Mammals > Eulipotyphla)
Derived from the reference map by orthology, which does not show that the pathway is active here.
Class: Human Diseases > Immune disease

## Interactions and regulation (reference wiring, genes placed by orthology)
- Key: -> activation, -| inhibition, => induced expression, =| repressed expression, --- binding, -+- dissociation, ..> indirect effect, -/- lost interaction, ... state change.
- 119251395 [MHC2] group (119251395 [MHC2], 119252077 [MHC2], 119252079 [MHC2], 119252300 [MHC2], 119252301 [MHC2], 119252303 [MHC2], 119252305 [MHC2], 119252306 [MHC2], 119252307 [MHC2], 119252309 [MHC2], 119252310 [MHC2], 119252317 [MHC2], 119252318 [MHC2], 119252320 [MHC2], 119252323 [MHC2], 119252326 [MHC2], 119253063 [MHC2], 119253072 [MHC2], 119253280 [MHC2], 119253282 [MHC2]) -> 119238019 [TRAV]
- CD40LG -> CD40

## Genes
- TNF (119253235): tumor necrosis factor isoform X1 [K03156]
- CD40 (119236102): tumor necrosis factor receptor superfamily member 5 [K03160]
- CD40LG (119246511): CD40 ligand [K03161]
- IL5 (119243489): interleukin-5 [K05428]
- IL4 (119243728): interleukin-4 [K05430]
- IL9 (119242914): interleukin 9 [K05432]
- IL13 (119242735): interleukin-13 isoform X1 [K05435]
- IL10 (119233943): interleukin-10 [K05443]
- 119251395: LOW QUALITY PROTEIN: HLA class II histocompatibility antigen, DP alpha 1 chain-like [K06752]
- 119252077: boLa class II histocompatibility antigen, DQB*0101 beta chain-like [K06752]
- 119252079: LOW QUALITY PROTEIN: HLA class II histocompatibility antigen, DO beta chain-like [K06752]
- 119252300: H-2 class II histocompatibility antigen, E-S beta chain-like [K06752]
- 119252301: DLA class II histocompatibility antigen, DR-1 beta chain-like [K06752]
- 119252303: SLA class II histocompatibility antigen, DQ haplotype D alpha chain-like [K06752]
- 119252305: LOW QUALITY PROTEIN: HLA class II histocompatibility antigen, DQ beta 2 chain-like [K06752]
- 119252306: boLa class II histocompatibility antigen, DQB*0101 beta chain-like [K06752]
- 119252307: HLA class II histocompatibility antigen, DQ alpha 2 chain-like [K06752]
- 119252309: boLa class II histocompatibility antigen, DQB*0101 beta chain-like [K06752]
- 119252310: SLA class II histocompatibility antigen, DQ haplotype D alpha chain-like [K06752]
- 119252317: SLA class II histocompatibility antigen, DQ haplotype D alpha chain-like [K06752]
- 119252318: HLA class II histocompatibility antigen, DQ beta 1 chain-like isoform X1 [K06752]
- 119252320: HLA class II histocompatibility antigen, DO beta chain [K06752]
- 119252323: HLA class II histocompatibility antigen, DM alpha chain [K06752]
- 119252326: LOW QUALITY PROTEIN: HLA class II histocompatibility antigen, DO alpha chain [K06752]
- 119253063: DLA class II histocompatibility antigen, DR-1 beta chain-like [K06752]
- 119253072: LOW QUALITY PROTEIN: RLA class II histocompatibility antigen, DP alpha-1 chain-like [K06752]
- 119253280: mamu class II histocompatibility antigen, DR alpha chain [K06752]
- 119253282: HLA class II histocompatibility antigen, DM beta chain [K06752]
- FCER1G (119241376): high affinity immunoglobulin epsilon receptor subunit gamma [K07983]
- FCER1A (119240115): high affinity immunoglobulin epsilon receptor subunit alpha [K08089]
- MS4A2 (119250542): high affinity immunoglobulin epsilon receptor subunit beta [K08090]
- 119238019: uncharacterized protein LOC119238019 [K10784]
- PRG2 (119254376): bone marrow proteoglycan [K10786]
- EPX (119230926): eosinophil peroxidase [K10788; EC 1.11.1.7]
